# microRNA pathway

Organism: Pan paniscus
Source: Rat Genome Database Pathway Ontology annotations
Evidence codes: ISO sequence orthology

MicroRNAs (miRNAs) are a large family of small RNAs involved in the post-transcriptional regulation of gene expression. The biogenesis and function of miRNA is subject to complex control. Deregulation of miRNA expression has been linked to many diseases including cancer.

Genes annotated directly (35):
- ADAR (adenosine deaminase RNA specific): ISO PMID:22001383
- ADARB1 (adenosine deaminase RNA specific B1): ISO PMID:22001383
- AGO1 (argonaute RISC component 1): ISO PMID:20484662
- AGO2 (argonaute RISC catalytic component 2): ISO PMID:20484662
- AGO3 (argonaute RISC catalytic component 3): ISO PMID:20484662
- AGO4 (argonaute RISC component 4): ISO PMID:20484662
- CNOT1 (CCR4-NOT transcription complex subunit 1): ISO PMID:23337855
- CNOT10 (CCR4-NOT transcription complex subunit 10): ISO PMID:23337855
- CNOT2 (CCR4-NOT transcription complex subunit 2): ISO PMID:23337855
- CNOT3 (CCR4-NOT transcription complex subunit 3): ISO PMID:23337855
- CNOT6 (CCR4-NOT transcription complex subunit 6): ISO PMID:23337855
- CNOT6L (CCR4-NOT transcription complex subunit 6 like): ISO PMID:23337855
- CNOT7 (CCR4-NOT transcription complex subunit 7): ISO PMID:23337855
- CNOT8 (CCR4-NOT transcription complex subunit 8): ISO PMID:23337855
- CNOT9 (CCR4-NOT transcription complex subunit 9): ISO PMID:23337855
- DCP1B (decapping mRNA 1B): ISO PMID:24352420
- DCP2 (decapping mRNA 2): ISO PMID:24352420
- DDX6 (DEAD-box helicase 6): ISO PMID:24352420
- DGCR8 (DGCR8 microprocessor complex subunit): ISO PMID:20661255
- DICER1 (dicer 1, ribonuclease III): ISO PMID:20661255
- DROSHA (drosha ribonuclease III): ISO PMID:20661255
- EDC3 (enhancer of mRNA decapping 3): ISO PMID:24352420
- EDC4 (enhancer of mRNA decapping 4): ISO PMID:24352420
- PABPC1 (poly(A) binding protein cytoplasmic 1): ISO PMID:23337855
- PAN2 (poly(A) specific ribonuclease subunit PAN2): ISO PMID:23337855
- PAN3 (poly(A) specific ribonuclease subunit PAN3): ISO PMID:23337855
- PATL1 (PAT1 homolog 1, processing body mRNA decay factor): ISO PMID:24352420
- RAN (RAN, member RAS oncogene family): ISO PMID:19965479
- TARBP2 (TARBP2 subunit of RISC loading complex): ISO PMID:20661255
- TNRC6A (trinucleotide repeat containing adaptor 6A): ISO PMID:20484662
- TNRC6B (trinucleotide repeat containing adaptor 6B): ISO PMID:20484662
- TNRC6C (trinucleotide repeat containing adaptor 6C): ISO PMID:20484662
- TUT4 (terminal uridylyl transferase 4): ISO PMID:23622238
- TUT7 (terminal uridylyl transferase 7): ISO PMID:23622238
- XPO5 (exportin 5): ISO PMID:19965479

Identifier: PW:0000808
Parent terms: is a small non-coding RNA pathway
